A KEGG organism pathway
Organism: Caldicellulosiruptor kronotskyensis (Prokaryotes > Bacteria > other Bacillota > Caldicellulosiruptor)
Projected from a reference pathway through KEGG orthologs, so not all of it need apply to this organism.

[Reaction sequence 1]
(1) Acetyl-CoA <=> Acetyl phosphate. Acetyl-CoA + Orthophosphate <=> CoA + Acetyl phosphate (R00230, EC 2.3.1.8). Catalysed by phosphate acetyltransferase: Calkro_1216.
(2) Acetyl phosphate <=> Acetate. ATP + Acetate <=> ADP + Acetyl phosphate (R00315, EC 2.7.2.1). Catalysed by acetate kinase: Calkro_1217.

This pathway is Taurine and hypotaurine metabolism - Caldicellulosiruptor kronotskyensis.
KEGG pathway ckn00430
Class: Metabolism > Metabolism of other amino acids

[Modules complete in this genome]
* Phosphate acetyltransferase-acetate kinase pathway, acetyl-CoA => acetate (M00579)
